Fatty acid biosynthesis in Nematocida displodere

Class: Lipid metabolism. Proteins placed by automatic annotation (unreviewed entries).

Member: very-long-chain (3R)-3-hydroxyacyl-CoA dehydratase (EC 4.2.1.134). Genes: NEDG_00424 (A0A177ELU1)
  a very-long-chain (3R)-3-hydroxyacyl-CoA = a very-long-chain (2E)-enoyl-CoA + H2O [RHEA:45812]
